Pathway: Sulfur relay system - Comamonas squillarum
KEGG pathway csqu04122
Organism: Comamonas squillarum (Prokaryotes > Bacteria > Betaproteobacteria > Comamonas)
The steps and any description are KEGG's general ones. This genome's genes are matched to them by orthology.
Only part of this genome's gene assignments is listed here.
Class: Genetic Information Processing > Folding, sorting and degradation

Genes:
mnmA (N4T19_18245): tRNA-uridine 2-sulfurtransferase [K00566; EC 2.8.1.13]
thiS (N4T19_04085): sulfur carrier protein [K03154]
moaE (N4T19_21945): molybdopterin synthase catalytic subunit [K03635; EC 2.8.1.12]
moaC (N4T19_17975): cyclic pyranopterin monophosphate synthase [K03637; EC 4.6.1.17]
moaA (N4T19_04885): GTP 3',8-cyclase [K03639; EC 4.1.99.22]
mog (N4T19_08815): molybdopterin adenylyltransferase [K03831; EC 2.7.7.75]
